Salivary secretion - Pongo pygmaeus (Bornean orangutan)
KEGG pathway ppyg04970
Organism: Pongo pygmaeus (Bornean orangutan) (Eukaryotes > Animals > Mammals > Primates)
Derived from the reference map by orthology, which does not show that the pathway is active here.
Class: Organismal Systems > Digestive system

[Interactions and regulation (reference wiring, genes placed by orthology)]
- L-Noradrenaline activates ADRB1/ADRB2/ADRB3 and ADRA1A/ADRA1B/ADRA1D.
- ADRB1/ADRB2/ADRB3 activates GNAS/129021438 [GNAS].
- GNAS/129021438 [GNAS] activates ADCY1 group (ADCY1, ADCY2, ADCY3, ADCY4, ADCY5, ADCY6, ADCY7, ADCY8, ADCY9).
- ADCY1 group activates 3',5'-Cyclic AMP.
- 3',5'-Cyclic AMP activates PRKACA/PRKACB/PRKACG.
- PRKACA/PRKACB/PRKACG acts indirectly on VAMP2.
- ADRA1A/ADRA1B/ADRA1D activates 129044246 [GNAQ].
- 129044246 [GNAQ] activates PLCB3 group (PLCB3, PLCB2, PLCB4, PLCB1).
- PLCB3 group activates Diacylglycerol and D-myo-Inositol 1,4,5-trisphosphate.
- Diacylglycerol activates PRKCA/PRKCB/PRKCG.
- D-myo-Inositol 1,4,5-trisphosphate activates ITPR1/ITPR2/ITPR3.
- Acetylcholine activates CHRM3.
- CHRM3 activates 129044246 [GNAQ].
- Calcium cation activates CALML6 group (CALML6, CALM1, CALML4, CALM3, CALM2, CALML5, CALML3, 129012457 [CALM], 129012627 [CALM], 129042418 [CALM]).
- Calcium cation acts indirectly on KCNN4, KCNMA1, BEST2 and AQP5.
- CALML6 group activates NOS1.
- NOS1 activates Nitric oxide.
- Nitric oxide activates GUCY1A2 group (GUCY1A2, GUCY1A1, GUCY1B1, 129011784 [GUCY1B]).
- GUCY1A2 group activates 3',5'-Cyclic GMP.
- 3',5'-Cyclic GMP activates PRKG1/PRKG2.
- PRKG1/PRKG2 activates CD38/BST1.
- CD38/BST1 activates Cyclic ADP-ribose.
- Cyclic ADP-ribose activates RYR3.
- AQP5 changes state to AQP5.

[Genes]
- 129032947: pancreatic alpha-amylase-like [K01176; EC 3.2.1.1]
- 129038966: alpha-amylase 1B [K01176; EC 3.2.1.1]
- 129040407: pancreatic alpha-amylase [K01176; EC 3.2.1.1]
- CD38 (129035217): (RefSeq) ADP-ribosyl cyclase/cyclic ADP-ribose hydrolase 1 [K01242; EC 3.2.2.6, 2.4.99.20]
- ATP1A2 (129007354): (RefSeq) sodium/potassium-transporting ATPase subunit alpha-2 [K01539; EC 7.2.2.13]
- ATP1A4 (129012984): (RefSeq) sodium/potassium-transporting ATPase subunit alpha-4 [K01539; EC 7.2.2.13]
- ATP1A1 (129017546): (RefSeq) sodium/potassium-transporting ATPase subunit alpha-1 [K01539; EC 7.2.2.13]
- ATP1A3 (129019859): (RefSeq) sodium/potassium-transporting ATPase subunit alpha-3 isoform X1 [K01539; EC 7.2.2.13]
- ATP1B2 (129017829): sodium/potassium-transporting ATPase subunit beta [K01540]
- ATP1B4 (129025047): sodium/potassium-transporting ATPase subunit beta [K01540]
- ATP1B3 (129032631): sodium/potassium-transporting ATPase subunit beta [K01540]
- ATP1B1 (129040805): sodium/potassium-transporting ATPase subunit beta [K01540]
- CALML6 (129010332): (RefSeq) calmodulin-like protein 6 isoform X1 [K02183]
- 129012457: calmodulin-1-like [K02183]
- CALM1 (129012537): (RefSeq) calmodulin-1 [K02183]
- 129012627: calmodulin-A-like [K02183]
- CALML4 (129014128): (RefSeq) LOW QUALITY PROTEIN: calmodulin-like protein 4 [K02183]
- CALM3 (129021173): (RefSeq) calmodulin-3 isoform X1 [K02183]
- CALM2 (129025203): (RefSeq) calmodulin-2 isoform X1 [K02183]
- 129042418: calmodulin-alpha-like [K02183]
- CALML5 (129045193): (RefSeq) calmodulin-like protein 5 [K02183]
- CALML3 (129045194): (RefSeq) calmodulin-like protein 3 [K02183]
- PRKCA (129018207): (RefSeq) protein kinase C alpha type isoform X1 [K02677; EC 2.7.11.13]
- CHRM3 (129012523): muscarinic acetylcholine receptor M3 [K04131]
- ADRA1A (129042467): alpha-1A adrenergic receptor isoform X1 [K04135]
- ADRA1B (129037203): alpha-1B adrenergic receptor [K04136]
- ADRA1D (129021912): alpha-1D adrenergic receptor [K04137]
- ADRB1 (129045280): beta-1 adrenergic receptor [K04141]
- ADRB2 (129037462): beta-2 adrenergic receptor [K04142]
- ADRB3 (129042494): beta-3 adrenergic receptor [K04143]
- PRKACA (129019356): (RefSeq) cAMP-dependent protein kinase catalytic subunit alpha isoform X1 [K04345; EC 2.7.11.11]
- PRKACB (129034992): (RefSeq) cAMP-dependent protein kinase catalytic subunit beta isoform X1 [K04345; EC 2.7.11.11]
- PRKACG (129044040): (RefSeq) cAMP-dependent protein kinase catalytic subunit gamma [K04345; EC 2.7.11.11]
- 129021438: guanine nucleotide-binding protein G(s) subunit alpha [K04632]
- GNAS (129021439): guanine nucleotide-binding protein G(s) subunit alpha [K04632]
- 129044246: guanine nucleotide-binding protein G(q) subunit alpha [K04634]
- KCNMA1 (129006191): potassium large conductance calcium-activated channel subfamily M alpha member 1 [K04936]
- KCNN4 (129019923): potassium intermediate/small conductance calcium-activated channel subfamily N member 4 [K04945]
- ITPR1 (129033652): (RefSeq) inositol 1,4,5-trisphosphate receptor type 1 isoform X1 [K04958]
- ITPR2 (129009721): inositol 1,4,5-triphosphate receptor type 2 [K04959]
- ITPR3 (129037908): (RefSeq) inositol 1,4,5-trisphosphate receptor type 3 isoform X4 [K04960]
- RYR3 (129013793): ryanodine receptor 3 [K04963]
- TRPV6 (129039969): transient receptor potential cation channel subfamily V member 6 [K04975]
- SLC9A1 (129026890): (RefSeq) sodium/hydrogen exchanger 1 isoform X1 [K05742]
- ATP2B1 (129010473): (RefSeq) plasma membrane calcium-transporting ATPase 1 isoform X1 [K05850; EC 7.2.2.10]
- ATP2B3 (129024832): (RefSeq) plasma membrane calcium-transporting ATPase 3 isoform X1 [K05850; EC 7.2.2.10]
- ATP2B4 (129032413): (RefSeq) plasma membrane calcium-transporting ATPase 4 isoform X1 [K05850; EC 7.2.2.10]
- ATP2B2 (129033201): (RefSeq) plasma membrane calcium-transporting ATPase 2 isoform X1 [K05850; EC 7.2.2.10]
- PLCB3 (129008805): (RefSeq) 1-phosphatidylinositol 4,5-bisphosphate phosphodiesterase beta-3 [K05858; EC 3.1.4.11]
- PLCB2 (129014406): (RefSeq) 1-phosphatidylinositol 4,5-bisphosphate phosphodiesterase beta-2 isoform X1 [K05858; EC 3.1.4.11]
- PLCB4 (129021599): (RefSeq) 1-phosphatidylinositol 4,5-bisphosphate phosphodiesterase beta-4 isoform X5 [K05858; EC 3.1.4.11]
- PLCB1 (129022097): (RefSeq) 1-phosphatidylinositol 4,5-bisphosphate phosphodiesterase beta-1 isoform X2 [K05858; EC 3.1.4.11]
- PRKG1 (129045114): (RefSeq) cGMP-dependent protein kinase 1 isoform X1 [K07376; EC 2.7.11.12]
- ADCY1 (129040360): (RefSeq) adenylate cyclase type 1 [K08041; EC 4.6.1.1]
- ADCY2 (129036477): (RefSeq) adenylate cyclase type 2 isoform X1 [K08042; EC 4.6.1.1]
- ADCY3 (129030192): (RefSeq) adenylate cyclase type 3 isoform X1 [K08043; EC 4.6.1.1]
- ADCY4 (129012612): (RefSeq) adenylate cyclase type 4 isoform X1 [K08044; EC 4.6.1.1]
- ADCY5 (129032789): (RefSeq) adenylate cyclase type 5 isoform X1 [K08045; EC 4.6.1.1]
- ADCY6 (129009382): (RefSeq) adenylate cyclase type 6 isoform X2 [K08046; EC 4.6.1.1]
- ADCY7 (129015265): (RefSeq) adenylate cyclase type 7 [K08047; EC 4.6.1.1]
- ADCY8 (129043074): (RefSeq) adenylate cyclase type 8 isoform X1 [K08048; EC 4.6.1.1]
- ADCY9 (129016354): (RefSeq) adenylate cyclase type 9 isoform X2 [K08049; EC 4.6.1.1]
- AQP5 (129010909): (RefSeq) aquaporin-5 [K09867]
- SLC12A2 (129036626): (RefSeq) solute carrier family 12 member 2 isoform X1 [K10951]
- GUCY1A2 (129007985): (RefSeq) guanylate cyclase soluble subunit alpha-2 [K12318; EC 4.6.1.2]
- GUCY1A1 (129034835): (RefSeq) guanylate cyclase soluble subunit alpha-1 isoform X1 [K12318; EC 4.6.1.2]
- 129011784: guanylate cyclase soluble subunit beta-2 [K12319; EC 4.6.1.2]
- GUCY1B1 (129034836): (RefSeq) guanylate cyclase soluble subunit beta-1 isoform X1 [K12319; EC 4.6.1.2]
- LPO (129017405): (RefSeq) lactoperoxidase isoform X1 [K12550; EC 1.11.1.7]
- NOS1 (129010490): (RefSeq) nitric oxide synthase 1 isoform X1 [K13240; EC 1.14.13.39]
- VAMP2 (129016930): vesicle-associated membrane protein 2 [K13504]
- SLC4A2 (129040249): (RefSeq) anion exchange protein 2 isoform X1 [K13855]
- BEST2 (129020177): (RefSeq) bestrophin-2 [K13879]
- 129021952: cystatin-SA [K13897]
- 129021966: cystatin-SN-like [K13897]
- 129021975: cystatin-SN-like [K13897]
- CST3 (129021777): (RefSeq) cystatin-C [K13899]
- 129021945: cystatin-SA-like [K13899]
- CST5 (129022094): (RefSeq) cystatin-D [K13901]
- MUC5AC (129007822): mucin-5 [K13908]
- MUC7 (134739339): mucin-7 [K13909]
- 129010833: salivary acidic proline-rich phosphoprotein 1/2 [K13910]
- DMBT1 (129045090): deleted in malignant brain tumors 1 protein [K13912]
- 129045091: deleted in malignant brain tumors 1 protein [K13912]
- HTN3 (134739327): histatin [K13913]
- HTN1 (134739329): histatin [K13913]
- STATH (134739325): statherin [K13914]
- LYZ (129009855): (RefSeq) lysozyme C [K13915; EC 3.2.1.17]
- CAMP (129033378): cathelicidin antimicrobial peptide [K13916]
- BST1 (129035583): (RefSeq) ADP-ribosyl cyclase/cyclic ADP-ribose hydrolase 2 [K18152; EC 3.2.2.6, 2.4.99.20]
- PRKG2 (129035673): (RefSeq) cGMP-dependent protein kinase 2 isoform X1 [K19477; EC 2.7.11.12]
- PRKCB (129015694): (RefSeq) protein kinase C beta type isoform X1 [K19662; EC 2.7.11.13]
- PRKCG (129019849): (RefSeq) protein kinase C gamma type [K19663; EC 2.7.11.13]
